Organism: Tribolium castaneum. Proteins placed by automatic annotation (unreviewed entries).

Sub-pathway: acetoacetate and fumarate from L-phenylalanine
Step 1 of 6: phenylalanine 4-monooxygenase (EC 1.14.16.1). Genes: AUGUSTUS-3.0.2_00087 (TcasGA2_TC000087, D6WIQ7)
  (6R)-L-erythro-5,6,7,8-tetrahydrobiopterin + L-phenylalanine + O2 = (4aS,6R)-4a-hydroxy-L-erythro-5,6,7,8-tetrahydrobiopterin + L-tyrosine [RHEA:20273]
Step 2 of 6: tyrosine transaminase (EC 2.6.1.5); aromatic-amino-acid transaminase (EC 2.6.1.57). Genes: AUGUSTUS-3.0.2_13185 (TcasGA2_TC013185, D6WN14)
  L-tyrosine + 2-oxoglutarate = 3-(4-hydroxyphenyl)pyruvate + L-glutamate [RHEA:15093]
Step 4 of 6: homogentisate 1,2-dioxygenase (EC 1.13.11.5). Genes: AUGUSTUS-3.0.2_05367 (TcasGA2_TC005367, D6WUS5)
  homogentisate + O2 = 4-maleylacetoacetate + H(+) [RHEA:15449]
Step 5 of 6: maleylacetoacetate isomerase (EC 5.2.1.2); glutathione transferase (EC 2.5.1.18). Genes: AUGUSTUS-3.0.2_09842 (TcasGA2_TC009842, D6WPZ0)
  4-maleylacetoacetate = 4-fumarylacetoacetate [RHEA:14817]
  RX + glutathione = an S-substituted glutathione + a halide anion + H(+) [RHEA:16437]
Step 6 of 6: fumarylacetoacetase (EC 3.7.1.2). Genes: AUGUSTUS-3.0.2_09325 (TcasGA2_TC009325, D6WRJ0)
  4-fumarylacetoacetate + H2O = acetoacetate + fumarate + H(+) [RHEA:10244]

Pathway: L-phenylalanine degradation (amino-acid degradation) in Tribolium castaneum.
